# Protein biosynthesis > ribosome biogenesis > rRNA biosynthesis > post-transcriptional rRNA modification > methylation > C/D small nucleolar ribonucleoprotein (snoRNP) rRNA methylation complex

Organism: Erigeron canadensis
Source: MapMan bin assignment (PLAZA 5.0)

Protein biosynthesis > ribosome biogenesis > rRNA biosynthesis > post-transcriptional rRNA modification > methylation > C/D small nucleolar ribonucleoprotein (snoRNP) rRNA methylation complex > methyltransferase component Nop1/fibrillarin (2):
- ECA232G0108
- ECA233G1830

Protein biosynthesis > ribosome biogenesis > rRNA biosynthesis > post-transcriptional rRNA modification > methylation > C/D small nucleolar ribonucleoprotein (snoRNP) rRNA methylation complex > snoRNP scaffold component Nop56 (2):
- ECA232G5020
- ECA246G0967

Protein biosynthesis > ribosome biogenesis > rRNA biosynthesis > post-transcriptional rRNA modification > methylation > C/D small nucleolar ribonucleoprotein (snoRNP) rRNA methylation complex > snoRNP scaffold component Nop58 (1):
- ECA236G2458

Protein biosynthesis > ribosome biogenesis > rRNA biosynthesis > post-transcriptional rRNA modification > methylation > C/D small nucleolar ribonucleoprotein (snoRNP) rRNA methylation complex > component Snu13 (2):
- ECA234G0314
- ECA240G3036

Protein biosynthesis > ribosome biogenesis > rRNA biosynthesis > post-transcriptional rRNA modification > methylation > C/D small nucleolar ribonucleoprotein (snoRNP) rRNA methylation complex > auxiliary assembly component NUFIP (1):
ECA232G4797

Identifier: 17.1.1.2.1.5
Parent bin: Protein biosynthesis > ribosome biogenesis > rRNA biosynthesis > post-transcriptional rRNA modification > methylation
Child terms with annotated genes: Protein biosynthesis > ribosome biogenesis > rRNA biosynthesis > post-transcriptional rRNA modification > methylation > C/D small nucleolar ribonucleoprotein (snoRNP) rRNA methylation complex > methyltransferase component Nop1/fibrillarin (2); Protein biosynthesis > ribosome biogenesis > rRNA biosynthesis > post-transcriptional rRNA modification > methylation > C/D small nucleolar ribonucleoprotein (snoRNP) rRNA methylation complex > snoRNP scaffold component Nop56 (2); Protein biosynthesis > ribosome biogenesis > rRNA biosynthesis > post-transcriptional rRNA modification > methylation > C/D small nucleolar ribonucleoprotein (snoRNP) rRNA methylation complex > snoRNP scaffold component Nop58 (1); Protein biosynthesis > ribosome biogenesis > rRNA biosynthesis > post-transcriptional rRNA modification > methylation > C/D small nucleolar ribonucleoprotein (snoRNP) rRNA methylation complex > component Snu13 (2); Protein biosynthesis > ribosome biogenesis > rRNA biosynthesis > post-transcriptional rRNA modification > methylation > C/D small nucleolar ribonucleoprotein (snoRNP) rRNA methylation complex > auxiliary assembly component NUFIP (1)
